Organism: Chitinophaga oryziterrae. Proteins placed by automatic annotation (unreviewed entries).

Member: 3-deoxy-8-phosphooctulonate synthase (EC 2.5.1.55). Genes: kdsA (GO495_10680, A0A6N8J736)
  D-arabinose 5-phosphate + phosphoenolpyruvate + H2O = 3-deoxy-alpha-D-manno-2-octulosonate-8-phosphate + phosphate [RHEA:14053]

Pathway: lipopolysaccharide biosynthesis (bacterial outer membrane biogenesis) in Chitinophaga oryziterrae.
